Gut microbiome atlas model msp_1270: Reactions with no subsystem (part 2 of 2)
Organism: unclassified Lachnospiraceae (metagenomic species pangenome msp_1270)
365 reactions.

reaction | equation | compartment | EC | gene rule | PMID
Lysophospholipase L1 (2-acylglycerophosphotidate, n-C18:0) (periplasm) | H2O + 1-octadecanoyl-sn-glycerol 3-phosphate → H+ + Glycerol-3-phosphate + ocdca | cytosol | 3.1.1.5 | - | -
palmitoyl-glycerol-3-phosphate O-acyltransferase | Glycerol-3-phosphate + Palmitoyl-CoA → CoA + 1-hexadecanoyl-sn-glycerol 3-phosphate | cytosol | 2.3.1.15 | - | -
palmitoyl-1-acylglycerol-3-phosphate O-acyltransferase | Palmitoyl-CoA + 1-hexadecanoyl-sn-glycerol 3-phosphate → CoA + 1,2-dihexadecanoyl-sn-glycerol 3-phosphate | cytosol | 2.3.1.51 | - | -
fatty-acid-CoA ligase (octadecanoate transport via vectoral Co-A coupling) | ATP + CoA + H+ + ocdca → PPi + AMP + strcoa | cytosol | 6.2.1.3 | - | -
stearoyl-1-acylglycerol-3-phosphate O-acyltransferase | strcoa + 1-octadecanoyl-sn-glycerol 3-phosphate → CoA + 1,2-dioctadecanoyl-sn-glycerol 3-phosphate | cytosol | 2.3.1.51 | - | -
fatty-acid-CoA ligase (hexadecenoate transport via vectoral Co-A coupling) | ATP + CoA + H+ + hexadecenoate → PPi + AMP + Hexadecenoyl-CoA | cytosol | 6.2.1.3 | - | -
myristoyl-1-acylglycerol-3-phosphate O-acyltransferase | Myristoyl-CoA + 1-tetradecanoyl-sn-glycerol 3-phosphate → CoA + 1,2-ditetradecanoyl-sn-glycerol 3-phosphate | cytosol | 2.3.1.51 | - | -
fatty-acid-CoA ligase (dodecanoate transport via vectoral Co-A coupling) | ATP + CoA + H+ + ddca → PPi + AMP + Lauroyl-CoA | cytosol | 6.2.1.3 | - | -
fatty-acid-CoA ligase (octadecenoate transport via vectoral Co-A coupling) | ATP + CoA + H+ + octadecenoate → PPi + AMP + Octadecenoyl-CoA | cytosol | 6.2.1.3 | - | -
Lysophospholipase L1 (2-acylglycerophosphotidate, n-C14:1) (periplasm) | H2O + 1-tetradec-7-enoyl-sn-glycerol 3-phosphate → H+ + Glycerol-3-phosphate + tetradecenoate | cytosol | 3.1.1.5 | - | -
fatty-acid-CoA ligase (tetradecenoate transport via vectoral Co-A coupling) | ATP + CoA + H+ + tetradecenoate → PPi + AMP + Tetradecenoyl-CoA | cytosol | 6.2.1.3 | - | -
cysteine synthase (Thiosulfate) | H2S2O3 + O-Acetyl-L-serine + trdrd → Acetate + Sulfite + L-Cysteine + trdox | cytosol | 4.2.99.8, 2.5.1.47, 2.5.1.49 | - | -
Chloride:hydrogen-peroxide oxidoreductase | H2O2 + 2 Cl- + 2 RH ⇌ 2 H2O + 2 RCl | cytosol | 1.11.1.10 | - | -
rxn05778 | NADH + NH3 + 2-Oxo acid → H2O + NAD + alpha-Amino acid | cytosol | 1.4.1.1, 1.4.1.2, 1.4.1.3, 1.4.1.4, 1.4.1.5, 1.4.1.7, 1.4.1.8, 1.4.1.9, 1.4.1.10, 1.4.1.12, 1.4.1.15, 1.4.1.19, 1.4.1.20 | - | -
rxn05779 | NADPH + NH3 + 2-Oxo acid → H2O + NADP + alpha-Amino acid | cytosol | 1.4.1.1, 1.4.1.2, 1.4.1.3, 1.4.1.4, 1.4.1.5, 1.4.1.7, 1.4.1.8, 1.4.1.9, 1.4.1.10, 1.4.1.12, 1.4.1.15, 1.4.1.19, 1.4.1.20 | - | -
Aldehyde:NAD+ oxidoreductase | H2O + NAD + RCHO → NADH + Carboxylic acid + 2 H+ | cytosol | 1.2.1.3 | - | -
Secondary_alcohol:NAD+ oxidoreductase | NADH + H+ + Ketone → NAD + Secondary alcohol | cytosol | 1.1.1.1 | - | -
Orthophosphoric-monoester phosphohydrolase (alkaline optimum) | H2O + Phosphate monoester → Phosphate + Alcohol + H+ | cytosol | 3.1.3.1, 3.1.3.2 | - | -
thiol-containing-reductant:hydroperoxide oxidoreductase | H2O + Alcohol + R-S-S-R → 2 RSH + ROOH | cytosol | 1.11.1.15 | - | -
thiol-containing-reductant:hydroperoxide oxidoreductase | 2 RSH + ROOH ⇌ H2O + ROH + R-S-S-R | cytosol | 1.11.1.15 | - | -
Dethiobiotin:sulfur sulfurtransferase | 2 S-Adenosyl-L-methionine + S + Dethiobiotin → 2 L-Methionine + BIOT + 2 5'-Deoxyadenosine | cytosol | 2.8.1.6 | - | -
Formate acetyltransferase-glycine | S-Adenosyl-L-methionine + Dihydroflavodoxin + [Formate C-acetyltransferase]-glycine ⇌ L-Methionine + 5'-Deoxyadenosine + Flavodoxin semiquinone + [Formate C-acetyltransferase]-glycin-2-yl radical | cytosol | 1.97.1.4 | - | -
L-Histidinal:NAD+ oxidoreductase | 2 NADH + H+ + L-Histidine → H2O + 2 NAD + L-Histidinal | cytosol | 1.1.1.23 | - | -
2-Lysophosphatidylcholine acylhydrolase | 2 H2O + Lecithin → 2 Carboxylic acid + 2 H+ + Glycerophosphocholine | cytosol | 3.1.1.5 | - | -
acyl-[acyl-carrier-protein]:NAD+ oxidoreductase | NADH + H+ + trans-2,3-Dehydroacyl-[acyl-carrier protein] → NAD + Acyl-[acyl-carrier protein] | cytosol | 1.3.1.9 | - | -
NADH:ubiquinone oxidoreductase | NADH + H+ + Q → NAD + QH2 | cytosol | 1.6.5.3 | - | -
1-Haloalkane halidohydrolase | H2O + 1-Haloalkane ⇌ H+ + 1-Alcohol + Halide | cytosol | 3.8.1.5 | - | -
Protein-tyrosine-phosphate phosphohydrolase | H2O + Protein tyrosine phosphate → Phosphate + H+ + Protein tyrosine | cytosol | 3.1.3.48 | - | -
rxn06285 | S-Adenosyl-L-methionine + DNA adenine → S-Adenosyl-homocysteine + H+ + DNA 6-methylaminopurine | cytosol | 2.1.1.72 | - | -
uroporphyrinogen methyltransferase | 2 S-Adenosyl-L-methionine + UroporphyrinogenIII ⇌ 2 S-Adenosyl-homocysteine + 4 H+ + Sirohydrochlorin | cytosol | 2.1.1.107 | - | -
sirohydrochlorin ferrochelatase | Fe2+ + Sirohydrochlorin ⇌ 2 H+ + Siroheme | cytosol | - | - | -
tRNA-uridine uracilmutase | tRNA uridine → tRNA pseudouridine | cytosol | 5.4.99.12 | - | -
alpha-L-fucoside fucohydrolase | H2O + alpha-L-Fucoside → Alcohol + L-Fucose | cytosol | 3.2.1.51 | - | -
(3R)-3-Hydroxyacyl-CoA hydro-lyase | (R)-3-Hydroxyacyl-CoA ⇌ H2O + cis-2,3-Dehydroacyl-CoA | cytosol | 4.2.1.17 | - | -
tRNA-guanine:queuine tRNA-ribosyltransferase | Base Q + tRNA guanine → H+ + Guanine + tRNA queuine | cytosol | 2.4.2.29 | - | -
UDPglucose:poly(glycerol-phosphate) alpha-D-glucosyltransferase | UDP-glucose + (Glycerophosphate)n ⇌ UDP + alpha-D-Glucosylpoly(glycerol phosphate) | cytosol | 2.4.1.52 | - | -
S-(2-Hydroxyacyl)glutathione hydrolase | H2O + S-(2-Hydroxyacyl)glutathione → GSH + 2-Hydroxy carboxylate | cytosol | 3.1.2.6 | - | -
Aminoacyl-tRNA aminoacylhydrolase | H2O + N-Substituted aminoacyl-tRNA → H+ + tRNA + N-Substituted amino acid | cytosol | 3.1.1.29 | - | -
2'-Deoxyribonucleoside diphosphate:oxidized-thioredoxin | trdrd + Ribonucleoside diphosphate → H2O + 2'-Deoxyribonucleoside diphosphate + trdox | cytosol | 1.17.4.1 | - | -
2'-Deoxyribonucleoside triphosphate:oxydized-thioredoxin | Ribonucleoside triphosphate + trdrd → H2O + 2'-Deoxyribonucleoside triphosphate + trdox | cytosol | 1.17.4.2 | - | -
Digalactosyl-diacylglycerol galactohydrolase | H2O + DGDG → Galactose + MGDG | cytosol | 3.2.1.22 | - | -
D-Galactosyl-N-acetyl-D-galactosaminyl-(N-acetylneuraminyl)-D- | H2O + GM1 → Galactose + GM2 | cytosol | 3.2.1.23 | - | -
Cyanoglycoside glucohydrolase | H2O + Cyanoglycoside → D-Glucose + Cyanohydrin | cytosol | 3.2.1.21 | - | -
rxn06889 | cis-3-Chloro-2-propene-1-ol → 2 H+ + cis-3-Chloroallyl aldehyde | cytosol | 1.1.1.1 | - | -
Formyl-L-methionyl peptide amidohydrolase | H2O + Formyl-L-methionyl peptide ⇌ Formate + H+ + Methionyl peptide | cytosol | 3.5.1.88 | - | -
rubredoxin:superoxide oxidoreductase | 2 H+ + O2- + Reduced rubredoxin ⇌ H2O2 + Oxidized rubredoxin | cytosol | 1.15.1.2 | - | -
rxn07056 | H2O + Amide → NH3 + Carboxylic acid | cytosol | 3.5.1.1, 3.5.1.2, 3.5.1.3, 3.5.1.4, 3.5.1.5, 3.5.1.6, 3.5.1.12, 3.5.1.19, 3.5.1.20, 3.5.1.29, 3.5.1.30, 3.5.1.35, 3.5.1.38, 3.5.1.42, 3.5.1.43, 3.5.1.44 | - | -
3-oxoacyl-[acyl-carrier-protein] reductase (n-C12:1) | NADPH + H+ + 3-oxo-cis-dodec-5-enoyl-[acyl-carrier protein] → NADP + (R)-3-hydroxy-cis-dodec-5-enoyl-[acyl-carrier protein] | cytosol | 1.1.1.100 | - | -
3-oxoacyl-[acyl-carrier-protein] reductase (n-C14:1) | NADPH + H+ + 3-oxo-cis-myristol-7-eoyl-[acyl-carrier protein] → NADP + (R)-3-hydroxy-cis-myristol-7-eoyl-[acyl-carrier protein] | cytosol | 1.1.1.100 | - | -
3-oxoacyl-[acyl-carrier-protein] reductase (n-C16:1) | NADPH + H+ + 3-oxo-cis-palm-9-eoyl-[acyl-carrier protein] → NADP + (R)-3-hydroxy-cis-palm-9-eoyl-[acyl-carrier protein] | cytosol | 1.1.1.100 | - | -
3-oxoacyl-[acyl-carrier-protein] reductase (n-C18:0) | NADPH + H+ + 3-Oxooctadecanoyl-[acyl-carrier protein] → NADP + R-3-Hydroxyoctadecanoyl-acyl-carrierprotein- | cytosol | 1.1.1.100 | - | -
3-oxoacyl-[acyl-carrier-protein] reductase (n-C18:1) | NADPH + H+ + 3-oxo-cis-vacc-11-enoyl-[acyl-carrier protein] → NADP + (R)-3-hydroxy-cis-vacc-11-enoyl-[acyl-carrier protein] | cytosol | 1.1.1.100 | - | -
3-oxoacyl-[acyl-carrier-protein] reductase (n-C4:0) | NADPH + H+ + Acetoacetyl-ACP → NADP + (R)-3-Hydroxyacyl-[acyl-carrier protein] | cytosol | 1.1.1.100 | - | -
Biotin synthase | S-Adenosyl-L-methionine + S + Dethiobiotin → L-Methionine + H+ + BIOT + 5'-Deoxyadenosine | cytosol | 2.8.1.6 | - | -
diacylglycerol kinase (n-C12:0) | ATP + 1,2-Diacyl-sn-glycerol didodecanoyl → ADP + 1,2-didodecanoyl-sn-glycerol 3-phosphate | cytosol | 2.7.1.107 | - | -
diacylglycerol kinase (n-C14:0) | ATP + 1,2-Diacyl-sn-glycerol ditetradecanoyl → ADP + 1,2-ditetradecanoyl-sn-glycerol 3-phosphate | cytosol | 2.7.1.107 | - | -
diacylglycerol kinase (n-C14:1) | ATP + 1,2-Diacyl-sn-glycerol ditetradec-7-enoyl → ADP + 1,2-ditetradec-7-enoyl-sn-glycerol 3-phosphate | cytosol | 2.7.1.107 | - | -
diacylglycerol kinase (n-C16:0) | ATP + 1,2-Diacyl-sn-glycerol dihexadecanoyl → ADP + 1,2-dihexadecanoyl-sn-glycerol 3-phosphate | cytosol | 2.7.1.107 | - | -
diacylglycerol kinase (n-C16:1) | ATP + 1,2-Diacyl-sn-glycerol dihexadec-9-enoyl → ADP + 1,2-dihexadec-9-enoyl-sn-glycerol 3-phosphate | cytosol | 2.7.1.107 | - | -
diacylglycerol kinase (n-C18:0) | ATP + 1,2-Diacyl-sn-glycerol dioctadecanoyl → ADP + 1,2-dioctadecanoyl-sn-glycerol 3-phosphate | cytosol | 2.7.1.107 | - | -
diacylglycerol kinase (n-C18:1) | ATP + 1,2-Diacyl-sn-glycerol dioctadec-11-enoyl → ADP + 1,2-dioctadec-11-enoyl-sn-glycerol 3-phosphate | cytosol | 2.7.1.107 | - | -
enoyl-[acyl-carrier-protein] reductase (NADH) (n-C12:1) | NADH + H+ + trans-3-cis-5-dodecenoyl-[acyl-carrier protein] → NAD + cis-dodec-5-enoyl-[acyl-carrier protein] | cytosol | 1.3.1.9 | - | -
enoyl-[acyl-carrier-protein] reductase (NADH) (n-C14:1) | NADH + H+ + trans-3-cis-7-myristoleoyl-[acyl-carrier protein] → NAD + Tetradecenoyl-ACP | cytosol | 1.3.1.9 | - | -
enoyl-[acyl-carrier-protein] reductase (NADH) (n-C16:1) | NADH + H+ + trans-3-cis-9-palmitoleoyl-[acyl-carrier protein] → NAD + Hexadecenoyl-ACP | cytosol | 1.3.1.9 | - | -
enoyl-[acyl-carrier-protein] reductase (NADH) (n-C18:0) | NADH + H+ + trans-octadec-2-enoyl-[acyl-carrier protein] → NAD + Octadecanoyl-ACP | cytosol | 1.3.1.9 | - | -
enoyl-[acyl-carrier-protein] reductase (NADH) (n-C18:1) | NADH + H+ + trans-3-cis-11-vacceoyl-[acyl-carrier protein] → NAD + Octadecenoyl-ACP | cytosol | 1.3.1.9 | - | -
3-hydroxyacyl-CoA dehydratase (3-hydroxyoctadecanoyl-CoA) | H2O + (2E)-Octadecenoyl-CoA → (S)-3-Hydroxyoctadecanoyl-CoA | cytosol | 4.2.1.17 | - | -
fatty-acid-CoA ligase (decanoate transport via vectoral Co-A coupling) | ATP + CoA + H+ + Decanoate → PPi + AMP + Decanoyl-CoA | cytosol | 6.2.1.3 | - | -
fatty-acid-CoA ligase (hexanoate transport via vectoral Co-A coupling) | ATP + CoA + H+ + Hexanoate → PPi + AMP + Hexanoyl-CoA | cytosol | 6.2.1.3 | - | -
fatty-acid-CoA ligase (octanoate transport via vectoral Co-A coupling) | ATP + CoA + H+ + octanoate → PPi + AMP + Octanoyl-CoA | cytosol | 6.2.1.3 | - | -
Lysophospholipase L1 (2-acylglycerophosphoethanolamine, n-C12:0) (periplasm) | H2O + 1-Acyl-sn-glycero-3-phosphoethanolamine dodecanoyl → H+ + Glycerophosphoethanolamine + ddca | cytosol | 3.1.1.5 | - | -
Lysophospholipase L1 (2-acylglycerophosphoethanolamine, n-C14:0) (periplasm) | H2O + 1-Acyl-sn-glycero-3-phosphoethanolamine tetradecanoyl → H+ + Glycerophosphoethanolamine + Myristic acid | cytosol | 3.1.1.5 | - | -
Lysophospholipase L1 (2-acylglycerophosphoethanolamine, n-C14:1) (periplasm) | H2O + 1-Acyl-sn-glycero-3-phosphoethanolamine tetradec-7-enoyl → H+ + Glycerophosphoethanolamine + tetradecenoate | cytosol | 3.1.1.5 | - | -
Lysophospholipase L1 (2-acylglycerophosphoethanolamine, n-C16:0) (periplasm) | H2O + 1-Acyl-sn-glycero-3-phosphoethanolamine hexadecanoyl → H+ + Palmitate + Glycerophosphoethanolamine | cytosol | 3.1.1.5 | - | -
Lysophospholipase L1 (2-acylglycerophosphoethanolamine, n-C16:1) (periplasm) | H2O + 1-Acyl-sn-glycero-3-phosphoethanolamine hexadec-9-enoyl → H+ + Glycerophosphoethanolamine + hexadecenoate | cytosol | 3.1.1.5 | - | -
Lysophospholipase L1 (2-acylglycerophosphoethanolamine, n-C18:0) (periplasm) | H2O + H+ + L-2-Lysophosphatidylethanolamine → Glycerophosphoethanolamine + ocdca | cytosol | 3.1.1.5 | - | -
Lysophospholipase L1 (2-acylglycerophosphoethanolamine, n-C18:1) (periplasm) | H2O + L-2-Lysophosphatidylethanolamine → H+ + Glycerophosphoethanolamine + octadecenoate | cytosol | 3.1.1.5 | - | -
Lysophospholipase L1 (2-acylglycerophosphoglycerol, n-C12:0) (periplasm) | H2O + 1-Acyl-sn-glycero-3-phosphoglycerol dodecanoyl → H+ + ddca + Glycerophosphoglycerol | cytosol | 3.1.1.5 | - | -
Lysophospholipase L1 (2-acylglycerophosphoglycerol, n-C14:0) (periplasm) | H2O + 1-Acyl-sn-glycero-3-phosphoglycerol tetradecanoyl → H+ + Glycerophosphoglycerol + Myristic acid | cytosol | 3.1.1.5 | - | -
Lysophospholipase L1 (2-acylglycerophosphoglycerol, n-C14:1) (periplasm) | H2O + 1-Acyl-sn-glycero-3-phosphoglycerol tetradec-7-enoyl → H+ + Glycerophosphoglycerol + tetradecenoate | cytosol | 3.1.1.5 | - | -
Lysophospholipase L1 (2-acylglycerophosphoglycerol, n-C16:0) (periplasm) | H2O + 1-Acyl-sn-glycero-3-phosphoglycerol hexadecanoyl → H+ + Palmitate + Glycerophosphoglycerol | cytosol | 3.1.1.5 | - | -
Lysophospholipase L1 (2-acylglycerophosphoglycerol, n-C16:1) (periplasm) | H2O + 1-Acyl-sn-glycero-3-phosphoglycerol hexadec-9-enoyl → H+ + Glycerophosphoglycerol + hexadecenoate | cytosol | 3.1.1.5 | - | -
Lysophospholipase L1 (2-acylglycerophosphoglycerol, n-C18:0) (periplasm) | H2O + 1-Acyl-sn-glycero-3-phosphoglycerol octadecanoyl → H+ + ocdca + Glycerophosphoglycerol | cytosol | 3.1.1.5 | - | -
Lysophospholipase L1 (2-acylglycerophosphoglycerol, n-C18:1) (periplasm) | H2O + 1-Acyl-sn-glycero-3-phosphoglycerol octadec-11-enoyl → H+ + Glycerophosphoglycerol + octadecenoate | cytosol | 3.1.1.5 | - | -
Lysophospholipase L2 (2-acylglycerophosphotidate, n-C12:0) | H2O + 2-dodecanoyl-sn-glycerol 3-phosphate → H+ + Glycerol-3-phosphate + ddca | cytosol | 3.1.1.5 | - | -
Lysophospholipase L2 (2-acylglycerophosphotidate, n-C14:0) | H2O + 2-tetradecanoyl-sn-glycerol 3-phosphate → H+ + Glycerol-3-phosphate + Myristic acid | cytosol | 3.1.1.5 | - | -
Lysophospholipase L2 (2-acylglycerophosphotidate, n-C14:1) | H2O + 2-tetradec-7-enoyl-sn-glycerol 3-phosphate → H+ + Glycerol-3-phosphate + tetradecenoate | cytosol | 3.1.1.5 | - | -
Lysophospholipase L2 (2-acylglycerophosphotidate, n-C16:0) | H2O + 2-hexadecanoyl-sn-glycerol 3-phosphate → H+ + Glycerol-3-phosphate + Palmitate | cytosol | 3.1.1.5 | - | -
Lysophospholipase L2 (2-acylglycerophosphotidate, n-C16:1) | H2O + 2-hexadec-9-enoyl-sn-glycerol 3-phosphate → H+ + Glycerol-3-phosphate + hexadecenoate | cytosol | 3.1.1.5 | - | -
Lysophospholipase L2 (2-acylglycerophosphotidate, n-C18:0) | H2O + 2-octadecanoyl-sn-glycerol 3-phosphate → H+ + Glycerol-3-phosphate + ocdca | cytosol | 3.1.1.5 | - | -
Lysophospholipase L2 (2-acylglycerophosphotidate, n-C18:1) | H2O + 2-octadec-11-enoyl-sn-glycerol 3-phosphate → H+ + Glycerol-3-phosphate + octadecenoate | cytosol | 3.1.1.5 | - | -
Lysophospholipase L2 (2-acylglycerophosphoethanolamine, n-C12:0) | H2O + 2-Acyl-sn-glycero-3-phosphoethanolamine dodecanoyl → H+ + Glycerophosphoethanolamine + ddca | cytosol | 3.1.1.5 | - | -
Lysophospholipase L2 (2-acylglycerophosphoethanolamine, n-C14:0) | H2O + 2-Acyl-sn-glycero-3-phosphoethanolamine tetradecanoyl → H+ + Glycerophosphoethanolamine + Myristic acid | cytosol | 3.1.1.5 | - | -
Lysophospholipase L2 (2-acylglycerophosphoethanolamine, n-C14:1) | H2O + 2-Acyl-sn-glycero-3-phosphoethanolamine tetradec-7-enoyl → H+ + Glycerophosphoethanolamine + tetradecenoate | cytosol | 3.1.1.5 | - | -
Lysophospholipase L2 (2-acylglycerophosphoethanolamine, n-C16:0) | H2O + 2-Acyl-sn-glycero-3-phosphoethanolamine (n-C16:0) → H+ + Palmitate + Glycerophosphoethanolamine | cytosol | 3.1.1.5 | - | -
Lysophospholipase L2 (2-acylglycerophosphoethanolamine, n-C16:1) | H2O + 2-Acyl-sn-glycero-3-phosphoethanolamine hexadec-9-enoyl → H+ + Glycerophosphoethanolamine + hexadecenoate | cytosol | 3.1.1.5 | - | -
Lysophospholipase L2 (2-acylglycerophosphoethanolamine, n-C18:0) | H2O + 2-Acyl-sn-glycero-3-phosphoethanolamine (n-C18:0) → H+ + Glycerophosphoethanolamine + ocdca | cytosol | 3.1.1.5 | - | -
Lysophospholipase L2 (2-acylglycerophosphoethanolamine, n-C18:1) | H2O + 2-Acyl-sn-glycero-3-phosphoethanolamine octadec-11-enoyl → H+ + Glycerophosphoethanolamine + octadecenoate | cytosol | 3.1.1.5 | - | -
Lysophospholipase L2 (2-acylglycerophosphoglycerol, n-C12:0) | H2O + 2-Acyl-sn-glycero-3-phosphoglycerol dodecanoyl → H+ + ddca + Glycerophosphoglycerol | cytosol | 3.1.1.5 | - | -
Lysophospholipase L2 (2-acylglycerophosphoglycerol, n-C14:0) | H2O + 2-Acyl-sn-glycero-3-phosphoglycerol tetradecanoyl → H+ + Glycerophosphoglycerol + Myristic acid | cytosol | 3.1.1.5 | - | -
Lysophospholipase L2 (2-acylglycerophosphoglycerol, n-C14:1) | H2O + 2-Acyl-sn-glycero-3-phosphoglycerol tetradec-7-enoyl → H+ + Glycerophosphoglycerol + tetradecenoate | cytosol | 3.1.1.5 | - | -
Lysophospholipase L2 (2-acylglycerophosphoglycerol, n-C16:0) | H2O + 2-Acyl-sn-glycero-3-phosphoglycerol hexadecanoyl → H+ + Palmitate + Glycerophosphoglycerol | cytosol | 3.1.1.5 | - | -
Lysophospholipase L2 (2-acylglycerophosphoglycerol, n-C16:1) | H2O + 2-Acyl-sn-glycero-3-phosphoglycerol hexadec-9-enoyl → H+ + Glycerophosphoglycerol + hexadecenoate | cytosol | 3.1.1.5 | - | -
Lysophospholipase L2 (2-acylglycerophosphoglycerol, n-C18:0) | H2O + 2-Acyl-sn-glycero-3-phosphoglycerol octadecanoyl → H+ + ocdca + Glycerophosphoglycerol | cytosol | 3.1.1.5 | - | -
Lysophospholipase L2 (2-acylglycerophosphoglycerol, n-C18:1) | H2O + 2-Acyl-sn-glycero-3-phosphoglycerol octadec-11-enoyl → H+ + Glycerophosphoglycerol + octadecenoate | cytosol | 3.1.1.5 | - | -
Lysyl-tRNA synthetase | ATP + L-Lysine + H+ + tRNA(Lys) → PPi + AMP + L-Lysine-tRNA (Lys) | cytosol | 6.1.1.6 | - | -
murein L,D-carboxypeptidase (murein5px4p) (periplasm) | H2O + two disacharide linked murein units, pentapeptide crosslinked tetrapeptide (A2pm->D-ala) (middle of chain) ⇌ Ala-Ala + two disacharide linked murein units, tripeptide crosslinked tetrapeptide (A2pm->D-ala) (middle of chain) | cytosol | 3.4.17.13 | - | -
murein L,D-carboxypeptidase (murein5p5p) (periplasm) | H2O + two linked disacharide pentapeptide murein units (uncrosslinked, middle of chain) ⇌ Ala-Ala + two linked disacharide pentapeptide and tripeptide murein units (uncrosslinked, middle of chain) | cytosol | 3.4.17.13 | - | -
murein L,D-carboxypeptidase (murein5px3p) (periplasm) | H2O + two disacharide linked murein units, pentapeptide corsslinked tripeptide (A2pm->A2pm) (middle of chain) ⇌ Ala-Ala + two disacharide linked murein units, tripeptide crosslinked tripeptide (A2pm->A2pm) (middle of chain) | cytosol | 3.4.17.13 | - | -
Nucleoside triphosphate tripolyhydrolase | H2O + GTP → H+ + Guanosine + Triphosphate | cytosol | 3.1.5.1 | - | -
polyphosphate kinase | ATP + Phosphate + H+ ⇌ ADP + PPi | cytosol | 2.7.4.1 | - | -
L-sorbitol dehydrogenase (L-sorbose-producing) | NADH + H+ + L-Sorbose → NAD + D-Gulitol | cytosol | 1.1.1.14 | - | -
1,4-alpha-glucan branching enzyme | Amylose ⇌ Glycogen | cytosol | 2.4.1.18 | - | -
cpd00155 phosphorylase | Phosphate + H+ + Glycogen ⇌ Glucose-1-phosphate + glycogen(n-1) | cytosol | 2.4.1.1 | - | -
glycogen phosphorylase | Phosphate + H+ + branching glycogen ⇌ Glucose-1-phosphate + glycogen(n-1)branch | cytosol | 2.4.1.1 | - | -
glycogen synthase (UDPGlc) | UDP-glucose + glycogen(n-1) ⇌ UDP + Glycogen | cytosol | 2.4.1.11 | - | -
1,4-alpha-glucan branching enzyme (glycogen -> bglycogen) | Glycogen ⇌ branching glycogen | cytosol | 2.4.1.18 | - | -
glutamate-5-semialdehyde dehydrogenase | NADH + L-Glutamyl 5-phosphate ⇌ NAD + Phosphate + L-Glutamate5-semialdehyde | cytosol | 1.2.1.41 | - | -
fatty-acid--CoA ligase (n-C26:0), peroxisomal | ATP + CoA + H+ + hexacosanoate → PPi + AMP + Hexacosanoyl-CoA | cytosol | 6.2.1.3 | - | -
fatty-acid--CoA ligase (n-C24:0), peroxisomal | ATP + CoA + H+ + tetracosanoate → PPi + AMP + Lignoceroyl-CoA | cytosol | 6.2.1.3 | - | -
fatty-acid--CoA ligase (octadecynoate) | ATP + CoA + H+ + octadecynoate → PPi + AMP + Octadecynoyl-CoA | cytosol | 6.2.1.3 | - | -
3-hydroxyacyl-CoA dehydratase (3-hydroxyhexacosyl-CoA), peroxisomal | H2O + trans-Hexacos-2-enoyl-CoA ⇌ (S)-3-Hydroxyhexacosyl-CoA | cytosol | 4.2.1.17 | - | -
biotin synthase | S + Dethiobiotin → 2 H+ + BIOT | cytosol | 2.8.1.6 | - | -
4-amino-5-hydroxymethyl-2-methylpyrimidine synthetase | AIR → Phosphate + Glycolaldehyde + Toxopyrimidine | cytosol | - | - | -
cytosine 5-methyltransferase | S-Adenosyl-L-methionine + Cytosine → S-Adenosyl-homocysteine + H+ + 5-Methylcytosine | cytosol | 2.1.1.37 | - | -
dihydroxy-acid dehydratase (2,3-dihydroxy-3-methylpentanoate) | 2,3-Dihydroxy-3-methylvalerate → H2O + (R)-2-Oxo-3-methylpentanoate | cytosol | 4.2.1.9 | - | -
fatty-acid--CoA ligase (Iso-C16:1) | ATP + CoA + Fatty acid (Iso-C16:1) → PPi + AMP + Iso-C16:1 CoA | cytosol | 6.2.1.3 | - | -
fatty-acid--CoA ligase (anteiso-C17:1) | ATP + CoA + Fatty acid (Anteiso-C17:1) → PPi + AMP + Anteiso-C17:1 CoA | cytosol | 6.2.1.3 | - | -
fatty-acid--CoA ligase (Iso-C17:1) | ATP + CoA + Fatty acid (Iso-C17:1) → PPi + AMP + Iso-C17:1 CoA | cytosol | 6.2.1.3 | - | -
dCMP deaminase (CMP) | H2O + CMP + H+ → NH3 + UMP | cytosol | 3.5.4.12 | - | -
UDPMurAc(oyl-L-Ala-D-gamma-Glu-L-Lys-D-Ala-D-Ala):undecaprenyl- | Undecaprenylphosphate + UDP-N-acetylmuramoyl-L-alanyl-D-glutamyl-L-lysyl-D-alanyl-D-alanine ⇌ UMP + N-acetylmuramoyl-L-alanyl-D-glutamyl-L-lysyl-D-alanyl-D-alanine-diphosphoundecaprenol | cytosol | 2.7.8.13 | - | -
UDP-N-acetylglucosamine-N-acetylmuramyl-(pentapeptide)pyrophosphoryl-undecaprenol N-acetylglucosamine transferase | UDP-N-acetylglucosamine + N-acetylmuramoyl-L-alanyl-D-glutamyl-L-lysyl-D-alanyl-D-alanine-diphosphoundecaprenol ⇌ UDP + Undecaprenyl-diphospho-N-acetylmuramoyl-(N-acetylglucosamine)-L-alanyl-D-glutamyl-L-lysyl-D-alanyl-D-alanine | cytosol | 2.4.1.227 | - | -
Undecaprenyl-diphospho-N-acetylmuramoyl-(N-acetylglucosamine)- | ATP + NH3 + Undecaprenyl-diphospho-N-acetylmuramoyl-(N-acetylglucosamine)-L-alanyl-D-glutamyl-L-lysyl-D-alanyl-D-alanine → ADP + Phosphate + H+ + Undecaprenyl-diphospho-N-acetylmuramoyl-(N-acetylglucosamine)-L-alanyl-D-glutaminyl-L-lysyl-D-alanyl-D-alanine | cytosol | 6.3.1.2 | - | -
NAD kinase (GTP) | NAD + GTP → NADP + GDP | cytosol | 2.7.1.23 | - | -
NAD kinase (dGTP) | NAD + dGTP → NADP + dGDP | cytosol | 2.7.1.23 | - | -
NAD kinase (dTTP) | NAD + TTP → NADP + dTDP | cytosol | 2.7.1.23 | - | -
CDP-glycerol:poly(glycerophosphate) glycerophosphotransferase | 45 CDPglycerol + N-Acetyl-beta-D-mannosaminyl-1,4-N-acetyl-D- glucosaminyldiphosphoundecaprenol → 45 CMP + Prenol-45n teichoic acid | cytosol | 2.7.8.12 | - | -
Poly(glycerol-phosphate) alpha-glucosyltransferase | 45 UDP-glucose + Prenol-45n teichoic acid → 45 UDP + Prenol-45n teichoic acid-glucose substituted | cytosol | 2.4.1.52 | - | -
Teichoic acid (unsubstituted) export | Prenol-45n teichoic acid + Peptidoglycan polymer (n-1 subunits) → Undecaprenylphosphate + glycerol teichoic acid (n=45), linked, unsubstituted | cytosol | 3.6.3.40 | - | -
Teichoic acid (D-alanine substituted) export | Prenol-45n teichoic acid-alanine substituted + Peptidoglycan polymer (n-1 subunits) → Undecaprenylphosphate + glycerol teichoic acid (n=45), linked, D-ala substituted | cytosol | 3.6.3.40 | - | -
isoheptadecanoyl-Diacylglycerol kinase | ATP + 1,2-Diisoheptadecanoyl-sn-glycerol → ADP + 1,2-diisoheptadecanoyl-sn-glycerol 3-phosphate | cytosol | 2.7.1.107 | - | -
anteisoheptadecanoyl-Diacylglycerol kinase | ATP + 1,2-Dianteisoheptadecanoyl-sn-glycerol → ADP + 1,2-dianteisoheptadecanoyl-sn-glycerol 3-phosphate | cytosol | 2.7.1.107 | - | -
isotetradecanoyl-Diacylglycerol kinase | ATP + 1,2-Diisotetradecanoyl-sn-glycerol → ADP + 1,2-diisotetradecanoyl-sn-glycerol 3-phosphate | cytosol | 2.7.1.107 | - | -
isopentadecanoyl-Diacylglycerol kinase | ATP + 1,2-Diisopentadecanoyl-sn-glycerol → ADP + 1,2-diisopentadecanoyl-sn-glycerol 3-phosphate | cytosol | 2.7.1.107 | - | -
anteisopentadecanoyl-Diacylglycerol kinase | ATP + 1,2-Dianteisopentadecanoyl-sn-glycerol → ADP + 1,2-dianteisopentadecanoyl-sn-glycerol 3-phosphate | cytosol | 2.7.1.107 | - | -
isohexadecanoyl-Diacylglycerol kinase | ATP + 1,2-Diisohexadecanoyl-sn-glycerol → ADP + 1,2-diisohexadecanoyl-sn-glycerol 3-phosphate | cytosol | 2.7.1.107 | - | -
palmitoyl-lipoteichoic acid synthesis (n=24), linked, unsubstituted | 24 CDPglycerol + Diglucosyl-1,2 dipalmitoylglycerol → 24 CMP + Palmitoyllipoteichoic acid (n=24), linked, unsubstituted | cytosol | 2.7.8.12 | - | -
palmitoyl-lipoteichoic acid synthesis (n=24), linked, glucose substituted | 24 UDP-glucose + Palmitoyllipoteichoic acid (n=24), linked, unsubstituted → 24 UDP + Palmitoyllipoteichoic acid (n=24), linked, glucose substituted | cytosol | 2.4.1.52 | - | -
myristoyl-lipoteichoic acid synthesis (n=24), linked, unsubstituted | 24 CDPglycerol + Diglucosyl-1,2 dimyristoylglycerol → 24 CMP + Myristoyllipoteichoic acid (n=24), linked, unsubstituted | cytosol | 2.7.8.12 | - | -
myristoyl-lipoteichoic acid synthesis (n=24), linked, glucose substituted | 24 UDP-glucose + Myristoyllipoteichoic acid (n=24), linked, unsubstituted → 24 UDP + Myristoyllipoteichoic acid (n=24), linked, glucose substituted | cytosol | 2.4.1.52 | - | -
stearoyl-lipoteichoic acid synthesis (n=24), linked, unsubstituted | 24 CDPglycerol + Diglucosyl-1,2 distearoylglycerol → 24 CMP + Stearoyllipoteichoic acid (n=24), linked, unsubstituted | cytosol | 2.7.8.12 | - | -
stearoyl-lipoteichoic acid synthesis (n=24), linked, glucose substituted | 24 UDP-glucose + Stearoyllipoteichoic acid (n=24), linked, unsubstituted → 24 UDP + Stearoyllipoteichoic acid (n=24), linked, glucose substituted | cytosol | 2.4.1.52 | - | -
isoheptadecanoyl-lipoteichoic acid synthesis (n=24), linked, unsubstituted | 24 CDPglycerol + Diglucosyl-1,2 diisoheptadecanoylglycerol → 24 CMP + Isoheptadecanoyllipoteichoic acid (n=24), linked, unsubstituted | cytosol | 2.7.8.12 | - | -
isoheptadecanoyl-lipoteichoic acid synthesis (n=24), linked, glucose substituted | 24 UDP-glucose + Isoheptadecanoyllipoteichoic acid (n=24), linked, unsubstituted → 24 UDP + Isoheptadecanoyllipoteichoic acid (n=24), linked, glucose substituted | cytosol | 2.4.1.52 | - | -
anteisoheptadecanoyl-lipoteichoic acid synthesis (n=24), linked, unsubstituted | 24 CDPglycerol + Diglucosyl-1,2 dianteisoheptadecanoylglycerol → 24 CMP + Anteisoheptadecanoyllipoteichoic acid (n=24), linked, unsubstituted | cytosol | 2.7.8.12 | - | -
anteisoheptadecanoyl-lipoteichoic acid synthesis (n=24), linked, glucose substituted | 24 UDP-glucose + Anteisoheptadecanoyllipoteichoic acid (n=24), linked, unsubstituted → 24 UDP + Anteisoheptadecanoyllipoteichoic acid (n=24), linked, glucose substituted | cytosol | 2.4.1.52 | - | -
isotetradecanoyl-lipoteichoic acid synthesis (n=24), linked, unsubstituted | 24 CDPglycerol + Diglucosyl-1,2 diisotetradecanoylglycerol → 24 CMP + Isotetradecanoyllipoteichoic acid (n=24), linked, unsubstituted | cytosol | 2.7.8.12 | - | -
isotetradecanoyl-lipoteichoic acid synthesis (n=24), linked, glucose substituted | 24 UDP-glucose + Isotetradecanoyllipoteichoic acid (n=24), linked, unsubstituted → 24 UDP + Isotetradecanoyllipoteichoic acid (n=24), linked, glucose substituted | cytosol | 2.4.1.52 | - | -
isopentadecanoyl-lipoteichoic acid synthesis (n=24), linked, unsubstituted | 24 CDPglycerol + Diglucosyl-1,2 diisopentadecanoylglycerol → 24 CMP + Isopentadecanoyllipoteichoic acid (n=24), linked, unsubstituted | cytosol | 2.7.8.12 | - | -
isopentadecanoyl-lipoteichoic acid synthesis (n=24), linked, glucose substituted | 24 UDP-glucose + Isopentadecanoyllipoteichoic acid (n=24), linked, unsubstituted → 24 UDP + Isopentadecanoyllipoteichoic acid (n=24), linked, glucose substituted | cytosol | 2.4.1.52 | - | -
anteisopentadecanoyl-lipoteichoic acid synthesis (n=24), linked, unsubstituted | 24 CDPglycerol + Diglucosyl-1,2 dianteisopentadecanoylglycerol → 24 CMP + Anteisopentadecanoyllipoteichoic acid (n=24), linked, unsubstituted | cytosol | 2.7.8.12 | - | -
anteisopentadecanoyl-lipoteichoic acid synthesis (n=24), linked, glucose substituted | 24 UDP-glucose + Anteisopentadecanoyllipoteichoic acid (n=24), linked, unsubstituted → 24 UDP + Anteisopentadecanoyllipoteichoic acid (n=24), linked, glucose substituted | cytosol | 2.4.1.52 | - | -
isohexadecanoyl-lipoteichoic acid synthesis (n=24), linked, unsubstituted | 24 CDPglycerol + Diglucosyl-1,2 diisohexadecanoylglycerol → 24 CMP + Isohexadecanoyllipoteichoic acid (n=24), linked, unsubstituted | cytosol | 2.7.8.12 | - | -
isohexadecanoyl-lipoteichoic acid synthesis (n=24), linked, glucose substituted | 24 UDP-glucose + Isohexadecanoyllipoteichoic acid (n=24), linked, unsubstituted → 24 UDP + Isohexadecanoyllipoteichoic acid (n=24), linked, glucose substituted | cytosol | 2.4.1.52 | - | -
fatty-acid--CoA ligase (Iso-C14:0) | ATP + CoA + H+ + fa1 → PPi + AMP + Iso-C14:0 CoA | cytosol | 6.2.1.3 | - | -
fatty-acid--CoA ligase (anteiso-C15:0) | ATP + CoA + H+ + fa4 → PPi + AMP + Anteiso-C15:0 CoA | cytosol | 6.2.1.3 | - | -
fatty-acid--CoA ligase (Iso-C15:0) | ATP + CoA + H+ + fa3 → PPi + AMP + Iso-C15:0 CoA | cytosol | 6.2.1.3 | - | -
fatty-acid--CoA ligase (Iso-C16:0) | ATP + CoA + H+ + fa6 → PPi + AMP + Iso-C16:0 CoA | cytosol | 6.2.1.3 | - | -
fatty-acid--CoA ligase (anteiso-C17:0) | ATP + CoA + H+ + fa12 → PPi + AMP + Anteiso-C17:0 CoA | cytosol | 6.2.1.3 | - | -
fatty-acid--CoA ligase (Iso-C17:0) | ATP + CoA + H+ + fa11 → PPi + AMP + Iso-C17:0 CoA | cytosol | 6.2.1.3 | - | -
S-Adenosyl-L-methionine:tRNA (uracil-5-)-methyltransferase | S-Adenosyl-L-methionine + tRNA uridine → S-Adenosyl-homocysteine + H+ + tRNA containing thymine | cytosol | 2.1.1.35 | - | -
S-Adenosyl-L-methionine:tRNA (guanine-N1-)-methyltransferase | S-Adenosyl-L-methionine + tRNA guanine → S-Adenosyl-homocysteine + H+ + tRNA containing N1-methylguanine | cytosol | 2.1.1.31 | - | -
S-Adenosyl-L-methionine:tRNA (guanine-N7-)-methyltransferase | S-Adenosyl-L-methionine + tRNA guanine → S-Adenosyl-homocysteine + tRNA containing N7-methylguanine | cytosol | 2.1.1.33 | - | -
rxn11599 | H2O + Penicillin G → H+ + Benzylpenicilloic acid | cytosol | 3.5.2.6 | - | -
S-Adenosyl-L-methionine:tRNA (uracil-5-)-methyltransferase | S-Adenosyl-L-methionine + tRNA UpsiC → S-Adenosyl-homocysteine + H+ + tRNA TpsiC | cytosol | 2.1.1.35 | - | -
ferrochelatase | Fe2+ + Protoporphyrin ⇌ Heme + 2 H+ | cytosol | - | - | -
adenine phosphoribosyltransferase | PPi + AICAR ⇌ PRPP + C04051 | cytosol | 2.4.2.7 | - | -
3-Hydroxybutyryl-CoA-hydratase | H2O + Crotonyl-CoA ⇌ 3-Hydroxybutyryl-CoA | cytosol | - | - | -
3-Hydroxybutyryl-CoA-reductase | NAD + 3-Hydroxybutyryl-CoA ⇌ NADH + H+ + Acetoacetyl-CoA | cytosol | - | - | -
proline oxidase | L-Proline + Ubiquinone-8 → H+ + 1-Pyrroline-5-carboxylate + Ubiquinol-8 | cytosol | 1.5.1.2 | - | -
Peptidoglycan subunit synthesis | 2 Undecaprenyl-diphospho-N-acetylmuramoyl--N-acetylglucosamine-L-ala-D-glu-meso-2-6-diaminopimeloyl-D-ala-D-ala → 2 H+ + 2 Bactoprenyl diphosphate + two linked disacharide pentapeptide murein units (uncrosslinked, middle of chain) | cytosol | - | - | -
[enzyme]-S-sulfanylcysteine:tRNA-uridine sulfurtransferase(ATP-hydrolysing) | ATP + tRNA uridine + C15812 ⇌ PPi + AMP + C15811 + tRNA containing s2U | cytosol | 2.8.1.4 | - | -
AMP,sulfite:(acceptor) oxidoreductase | AMP + Cytochrome c3+ + Selenite → 2 H+ + Cytochrome c2+ + Adenylylselenate | cytosol | 1.8.99.2 | - | -
AMP,sulfite:(acceptor) oxidoreductase | 2 Cytochrome c2+ + Adenylylselenate → AMP + 2 Cytochrome c3+ + Selenite | cytosol | 1.8.99.2 | - | -